Vancomycin resistance - Kaistia sp. 32K
KEGG pathway kai01502
Organism: Kaistia sp. 32K (Prokaryotes > Bacteria > Alphaproteobacteria > Kaistia)
Derived from the reference map by orthology, which does not show that the pathway is active here.
Class: Human Diseases > Drug resistance: antimicrobial

Vancomycin (VCM) is a glycopeptide antibiotic agent that inhibits the synthesis of peptidolgycan in the production of bacterial cell walls. It is active in most Gram-positive bacteria and acts by binding to the D-Ala-D-Ala C-terminus of pentapeptide, thus blocking the addition of subunits to the peptidoglycan backbone. The resistance to VCM was first described among enterococci in the late 1980s in Europe. Subsequently, vancomycin-resistant enteococci (VRE) have been observed in many countries. The genes encoding resistance are carried on plasmids that can tranfer themselves from cell to cell and on tranponsons that can jump from plamids to the chromosome. Up to now, at least six resistance operon types are characterized, namely VanA, VanB, VanC, VanD, VanE and VanG. The VanA and VanB operons are detected on plasmids or in the chromosome, whereas the rest are found in the chromosome. In addition, Streptomyces, which is non-pathogenic, non-glycopeptide-producing actinomycete, also shows high-level resistance to VCM. In Streptomyces, novel genes (vanK and vanJ) are characterized with no counterparts found in the resistance clusters of pathogenic bacteria. The expression of vancomycin resistance pathway is induced by the VanS-VanR two component system, and D-Ala-D-Lac or D-Ala-D-Ser dipsipeptides are formed in place of D-Ala-D-Ala dipeptide. Thus, VCM cannot bind to pentadepsipeptide[D-Lac] or pentadepsipeptide[D-Ser]. The D-Ala-D-Lac variation shows high levels of resistance to VCM, especially in VanA type, wheras the D-Ala-D-Ser variation shows low levels of resistance. The modified pepidoglycan can interact with cross-linking enzymes (PBPs), thus cell wall is successfully formed.

## Genes
* ddl (K32_30460): D-alanine--D-alanine ligase [K01921; EC 6.3.2.4]
* K32_15260: alanine racemase [K01775; EC 5.1.1.1]
* alr (K32_38890): alanine racemase [K01775; EC 5.1.1.1]
* murF (K32_30520): UDP-N-acetylmuramoyl-tripeptide--D-alanyl-D-alanine ligase [K01929; EC 6.3.2.10]
* mraY (K32_30510): phospho-N-acetylmuramoyl-pentapeptide-transferase [K01000; EC 2.7.8.13]
* murG (K32_30480): UDP-N-acetylglucosamine--N-acetylmuramyl-(pentapeptide) pyrophosphoryl-undecaprenol N-acetylglucosamine transferase [K02563; EC 2.4.1.227]
